PAPOLG: predicted functional interactions
Reactome functional interaction network. Organism: Homo sapiens.

- PAPOLG has a predicted functional interaction (classifier score) with CPSF6 (0.92), CSTF2T (0.90), HNRNPR (0.91), PAPOLB (0.91), SNRNP40 (0.91), WDR33 (0.89).